L-proline degradation into L-glutamate in Streptomyces vinaceus

Class: Amino-acid degradation. Proteins placed by automatic annotation (unreviewed entries).

Sub-pathway: L-glutamate from L-proline
Step 1 of 2: proline dehydrogenase (EC 1.5.5.2). Genes: CP980_09890 (A0A5J6J3F9)
  L-proline + a quinone = (S)-1-pyrroline-5-carboxylate + a quinol + H(+) [RHEA:23784]
Step 2 of 2: L-glutamate gamma-semialdehyde dehydrogenase (EC 1.2.1.88). Genes: pruA (CP980_09885, A0A5J6J3A1)
  L-glutamate 5-semialdehyde + NAD(+) + H2O = L-glutamate + NADH + 2 H(+) [RHEA:30235]
